# Mismatch repair - Klebsiella pneumoniae subsp. pneumoniae KPNIH30
KEGG pathway kpw03430
Organism: Klebsiella pneumoniae subsp. pneumoniae KPNIH30 (Prokaryotes > Bacteria > Enterobacteria > Klebsiella)
Projected from a reference pathway through KEGG orthologs, so not all of it need apply to this organism.
Class: Genetic Information Processing > Replication and repair

Genes
  KPNIH30_20955: DNA mismatch repair protein MutS [K03555]
  KPNIH30_02265: DNA mismatch repair protein [K03572]
  KPNIH30_21650: DNA mismatch repair protein [K03573]
  uvrD (KPNIH30_00860): DNA-dependent helicase II [K03657; EC 5.6.2.4]
  sbcB (KPNIH30_17830): exonuclease I [K01141; EC 3.1.11.1]
  xseA (KPNIH30_19750): exodeoxyribonuclease VII large subunit [K03601; EC 3.1.11.6]
  KPNIH30_05750: exodeoxyribonuclease VII small subunit [K03602; EC 3.1.11.6]
  KPNIH30_17115: exodeoxyribonuclease X [K10857; EC 3.1.11.-]
  KPNIH30_22095: ssDNA exonuclease RecJ [K07462; EC 3.1.-.-]
  KPNIH30_01560: single-stranded DNA-binding protein [K03111]
  KPNIH30_27570: single-stranded DNA-binding protein [K03111]
  dnaE (KPNIH30_04885): DNA polymerase III subunit alpha [K02337; EC 2.7.7.7]
  KPNIH30_26585: DNA polymerase III subunit beta [K02338; EC 2.7.7.7]
  KPNIH30_06150: DNA polymerase III subunits gamma and tau [K02343; EC 2.7.7.7]
  holA (KPNIH30_07745): DNA polymerase III subunit delta [K02340; EC 2.7.7.7]
  KPNIH30_10385: DNA polymerase III subunit delta' [K02341; EC 2.7.7.7]
  KPNIH30_05050: DNA polymerase III subunit epsilon [K02342; EC 2.7.7.7]
  KPNIH30_17110: DNA polymerase III subunit theta [K02345; EC 2.7.7.7]
  KPNIH30_27535: DNA polymerase III subunit theta [K02345; EC 2.7.7.7]
  KPNIH30_02790: DNA polymerase III subunit chi [K02339; EC 2.7.7.7]
  KPNIH30_03665: DNA polymerase III subunit psi [K02344; EC 2.7.7.7]
  ligA (KPNIH30_19335): NAD-dependent DNA ligase LigA [K01972; EC 6.5.1.2]
  ligB (KPNIH30_26005): NAD-dependent DNA ligase LigB [K01972; EC 6.5.1.2]
  KPNIH30_08855: DNA adenine methylase [K06223; EC 2.1.1.72]
  KPNIH30_24755: DNA adenine methylase [K06223; EC 2.1.1.72]
